Thiamine diphosphate biosynthesis in Rhodobacter viridis

Class: Cofactor biosynthesis. Proteins placed by automatic annotation (unreviewed entries).

Sub-pathway: 4-methyl-5-(2-phosphoethyl)-thiazole from 5-(2-hydroxyethyl)-4-methylthiazole
Step 1 of 1: hydroxyethylthiazole kinase (EC 2.7.1.50). Genes: thiM (C8J30_10311, A0A318UE15)
  5-(2-hydroxyethyl)-4-methylthiazole + ATP = 4-methyl-5-(2-phosphooxyethyl)-thiazole + ADP + H(+) [RHEA:24212]

Sub-pathway: thiamine phosphate from 4-amino-2-methyl-5-diphosphomethylpyrimidine and 4-methyl-5-(2-phosphoethyl)-thiazole
Step 1 of 1: thiamine phosphate synthase (EC 2.5.1.3). Genes: thiE (C8J30_10310, A0A318U4T0)
  2-(2-carboxy-4-methylthiazol-5-yl)ethyl phosphate + 4-amino-2-methyl-5-(diphosphooxymethyl)pyrimidine + 2 H(+) = thiamine phosphate + CO2 + diphosphate [RHEA:47848]
  4-methyl-5-(2-phosphooxyethyl)-thiazole + 4-amino-2-methyl-5-(diphosphooxymethyl)pyrimidine + H(+) = thiamine phosphate + diphosphate [RHEA:22328]
  2-[(2R,5Z)-2-carboxy-4-methylthiazol-5(2H)-ylidene]ethyl phosphate + 4-amino-2-methyl-5-(diphosphooxymethyl)pyrimidine + 2 H(+) = thiamine phosphate + CO2 + diphosphate [RHEA:47844]

Not placed at a step:
Other members. Genes: C8J30_1039 (A0A318U373)
